A KEGG organism pathway
Organism: Paenibacillus peoriae (Prokaryotes > Bacteria > Bacilli > Paenibacillus)
Derived from the reference map by orthology, which does not show that the pathway is active here.

Reaction sequence 1
1) Phosphatidate => CDP-diacylglycerol. CTP + Phosphatidate <=> Diphosphate + CDP-diacylglycerol (R01799, EC 2.7.7.41). Catalysed by phosphatidate cytidylyltransferase: ABE82_10325, ABE82_25345.
2) CDP-diacylglycerol => Phosphatidylserine. CDP-diacylglycerol + L-Serine <=> CMP + Phosphatidylserine (R01800, EC 2.7.8.8). Catalysed by CDP-diacylglycerol---serine O-phosphatidyltransferase: ABE82_03280, ABE82_22670.
3) Phosphatidylserine => Phosphatidylethanolamine. Phosphatidylserine <=> Phosphatidylethanolamine + CO2 (R02055, EC 4.1.1.65). Catalysed by phosphatidylserine decarboxylase: ABE82_20265.

Further reactions
- 1,2-Diacyl-sn-glycerol => Phosphatidate. ATP + 1,2-Diacyl-sn-glycerol <=> ADP + Phosphatidate (R02240, EC 2.7.1.107). Catalysed by diacylglycerol kinase (ATP): ABE82_04195, ABE82_25335.
- sn-Glycero-3-phosphocholine => sn-Glycerol 3-phosphate + Choline. sn-Glycero-3-phosphocholine + H2O <=> Choline + sn-Glycerol 3-phosphate (R01030, EC 3.1.4.46). Catalysed by glycerophosphoryl diester phosphodiesterase: ABE82_01675, ABE82_08975.
- sn-Glycerol 3-phosphate <=> Glycerone phosphate. sn-Glycerol 3-phosphate + NAD+ <=> Glycerone phosphate + NADH + H+ (R00842, EC 1.1.1.94). Catalysed by glycerol-3-phosphate dehydrogenase (NAD(P)+): gpsA (ABE82_15125).
- 1-Acyl-sn-glycerol 3-phosphate => Phosphatidate. Phosphatidate + CoA <=> 1-Acyl-sn-glycerol 3-phosphate + Acyl-CoA (R02241, EC 2.3.1.51). Catalysed by 1-acyl-sn-glycerol-3-phosphate acyltransferase: ABE82_15145.
- Glycerone phosphate => sn-Glycerol 1-phosphate. sn-Glycerol 1-phosphate + NAD+ <=> Glycerone phosphate + NADH + H+ (R05679, EC 1.1.1.261). Catalysed by glycerol-1-phosphate dehydrogenase [NAD(P)+]: ABE82_08830.
- sn-Glycerol 1-phosphate => Heptaprenylglyceryl phosphate. sn-Glycerol 1-phosphate + all-trans-Heptaprenyl diphosphate <=> Heptaprenylglyceryl phosphate + Diphosphate (R12699, EC 2.5.1.-). Catalysed by heptaprenylglyceryl phosphate synthase: ABE82_22740.
- Heptaprenylglycerol => Diacetylheptaprenylglycerol. Heptaprenylglycerol + 2 Acetyl-CoA <=> Diacetylheptaprenylglycerol + 2 CoA (R12701, EC 2.3.1.-). Catalysed by heptaprenylglycerol acetyltransferase: ABE82_00845.
- Glycerone phosphate => sn-Glycerol 1-phosphate. sn-Glycerol 1-phosphate + NADP+ <=> Glycerone phosphate + NADPH + H+ (R05680, EC 1.1.1.261). Catalysed by glycerol-1-phosphate dehydrogenase [NAD(P)+]: ABE82_08830.
- sn-Glycerol 3-phosphate <=> Glycerone phosphate. sn-Glycerol 3-phosphate + NADP+ <=> Glycerone phosphate + NADPH + H+ (R00844, EC 1.1.1.94). Catalysed by glycerol-3-phosphate dehydrogenase (NAD(P)+): gpsA.
- sn-Glycerol 3-phosphate <=> Glycerone phosphate. sn-Glycerol 3-phosphate + FAD <=> Glycerone phosphate + FADH2 (R00848, EC 1.1.5.3). Catalysed by glycerol-3-phosphate dehydrogenase: ABE82_24245.
- sn-Glycerol 3-phosphate => 1-Acyl-sn-glycerol 3-phosphate. Acyl phosphate + sn-Glycerol 3-phosphate <=> 1-Acyl-sn-glycerol 3-phosphate + Orthophosphate (R12241, EC 2.3.1.275). Catalysed by acyl phosphate:glycerol-3-phosphate acyltransferase: ABE82_15130.
- sn-Glycero-3-phosphoethanolamine => Ethanolamine + sn-Glycerol 3-phosphate. sn-Glycero-3-phosphoethanolamine + H2O <=> Ethanolamine + sn-Glycerol 3-phosphate (R01470, EC 3.1.4.46). Catalysed by glycerophosphoryl diester phosphodiesterase: ABE82_01675, ABE82_08975.
- CDP-diacylglycerol => Phosphatidylglycerophosphate. CDP-diacylglycerol + sn-Glycerol 3-phosphate <=> CMP + Phosphatidylglycerophosphate (R01801, EC 2.7.8.5). Catalysed by CDP-diacylglycerol---glycerol-3-phosphate 3-phosphatidyltransferase: ABE82_10505.
- Phosphatidylglycerol => Cardiolipin. 2 Phosphatidylglycerol <=> Cardiolipin + Glycerol (R07390, EC 2.7.8.-). Catalysed by cardiolipin synthase A/B: ABE82_06090, ABE82_23540, ABE82_23545.

This pathway is Glycerophospholipid metabolism - Paenibacillus peoriae.
KEGG pathway ppeo00564
Class: Metabolism > Lipid metabolism

Modules complete in this genome
- Phosphatidylethanolamine (PE) biosynthesis, PA => PS => PE (M00093)
